Organism: Homo sapiens

Components:
- HSPA9 (Stress-70 protein, mitochondrial, UniProt P38646)
- GPBP1 (Vasculin, UniProt Q86WP2)
- PALLD (Palladin, UniProt Q8WX93)
- RTF1 (RNA polymerase-associated protein RTF1 homolog, UniProt Q92541)
- DENND2D (DENN domain-containing protein 2D, UniProt Q9H6A0)
- GRPEL1 (GrpE protein homolog 1, mitochondrial, UniProt Q9HAV7)

hu.MAP: huMAP3_11030.1
Evidence: machine learning method evidence used in automatic assertion (ECO:0008004)

Complex: Predicted complex DENND2D-GPBP1-GRPEL1-HSPA9 and others
Complex Portal accession: CPX-14807